Isoprenoid biosynthesis in Aestuariispira ectoiniformans SWCN16

Genome GCF_025136295.1 (Alphaproteobacteria); 10 of 18 orthologous groups present.

- GlpA, Glycerol-3-phosphate dehydrogenase (COG0578; EC 1.1.5.3): IF205_RS09530 (WP_259783052.1, 495 aa), IF205_RS11460 (WP_259779503.1, 515 aa)
- GpsA, Glycerol-3-phosphate dehydrogenase (COG0240; EC 1.1.1.94): IF205_RS20105 (WP_259781142.1, 336 aa)
- Idi, Isopentenyldiphosphate isomerase (COG1443; EC 5.3.3.2): IF205_RS01255 (WP_259781473.1, 288 aa)
- Dxr, 1-deoxy-D-xylulose 5-phosphate reductoisomerase (COG0743; EC 1.1.1.267): IF205_RS12810 (WP_259779753.1, 387 aa)
- IspA, Geranylgeranyl pyrophosphate synthase (COG0142; EC 2.5.1.10): IF205_RS10265 (WP_259783194.1, 296 aa), IF205_RS16035 (WP_259780367.1, 339 aa)
- IspD, 2-C-methyl-D-erythritol 4-phosphate cytidylyltransferase (COG1211; EC 2.7.7.60): IF205_RS13000 (WP_259779791.1, 383 aa)
- IspE, 4-diphosphocytidyl-2-C-methyl-D-erythritol 2-phosphate synthase (COG1947; EC 2.7.1.148): IF205_RS03640 (WP_259781936.1, 291 aa)
- IspF, 2-C-methyl-D-erythritol 2,4-cyclodiphosphate synthase (COG0245; EC 4.6.1.12): IF205_RS13000 (WP_259779791.1, 383 aa)
- IspG, 4-hydroxy-3-methylbut-2-enyl diphosphate synthase IspG/GcpE (COG0821; EC 1.17.7.1;EC 1.17.7.3): IF205_RS20255 (WP_259781170.1, 373 aa)
- IspH, 4-Hydroxy-3-methylbut-2-enyl diphosphate reductase IspH (COG0761; EC 1.17.7.4): IF205_RS05310 (WP_259782252.1, 321 aa)
Not found in this genome: DAK1 (COG2376), GldA (COG0371), PksG (COG3425), HMG1 (COG1257), ERG12 (COG1577), ERG8 (COG3890), MVD1 (COG3407), LldD (COG1304)
